EMBL GEMs Bacillus sporothermodurans B4102: Inorganic Ion Transport and Metabolism
Organism: Bacillus sporothermodurans B4102
20 reactions and 3 genes.
The model file names no subsystems; reactions are grouped by the subsystem or pathway that their identifiers have in BiGG, VMH, KEGG or MetaCyc, so a group may be only a fragment of its pathway.

- H+ [cytosol] + 2 Chloride [periplasm] -> 2 Chloride [cytosol] + H+ [periplasm]. Chloride transport out via proton antiport (2:1) (periplasm), no gene assigned.
- ATP [cytosol] + Co2+ [cytosol] + H2O [cytosol] -> ADP [cytosol] + H+ [cytosol] + Phosphate [cytosol] + Co2+ [periplasm]. Cobalt (Co+2) ABC transporter (periplasm), encoded by WP_066228406.1.
- 4 Cu+ + 4 H+ + O2 -> 4 Cu2+ + 2 H2O in the periplasm. Cuprous Oxidase (Cu+1) (EC 1.16.3), encoded by WP_084347668.1.
- Cu2+ [periplasm] -> Cu2+ [cytosol]. Copper transport in via permease (no H+), no gene assigned.
- ATP [cytosol] + Cu2+ [cytosol] + H2O [cytosol] -> ADP [cytosol] + H+ [cytosol] + Phosphate [cytosol] + Cu2+ [periplasm]. Copper (Cu+2) ABC transporter (periplasm) (EC 3.6.3.4), encoded by WP_066228406.1.
- Reduced FMN + Isethionic acid + O2 -> FMN + Glycolaldehyde + H+ + H2O + Sulfite in the cytosol. FMNH2-dependent monooxygenase (EC 1.14.14.5), no gene assigned.
- Ethanesulfonate + Reduced FMN + O2 -> Acetaldehyde + FMN + H+ + H2O + Sulfite in the cytosol. FMNH2-dependent monooxygenase (ethanesulfonate), no gene assigned.
- Enterochelin [periplasm] + H+ [periplasm] -> H+ [cytosol] + Enterochelin [extracellular space]. Enterochelin transport (secretion periplasm), no gene assigned.
- 4 Fe2+ + 4 H+ + O2 -> 4 Fe3+ + 2 H2O in the periplasm. Ferroxidase (EC 1.16.3.1), encoded by WP_084347668.1.
- ATP [cytosol] + H2O [cytosol] + Hg2+ [cytosol] -> ADP [cytosol] + H+ [cytosol] + Phosphate [cytosol] + Hg2+ [periplasm]. Mercury (Hg+2) ABC transporter (periplasm), encoded by WP_066228406.1.
- ATP [cytosol] + H2O [cytosol] + Magnesium [periplasm] -> ADP [cytosol] + H+ [cytosol] + Magnesium [cytosol] + Phosphate [cytosol]. Magnesium (Mg+2) ABC transporter (ubtake, periplasm) (EC 3.6.3.2), encoded by WP_066235543.1.
- ATP [cytosol] + H2O [cytosol] + Molybdate [periplasm] -> ADP [cytosol] + H+ [cytosol] + Molybdate [cytosol] + Phosphate [cytosol]. Molybdate transport via ABC system (periplasm) (EC 3.6.3.29), no gene assigned.
- Ammonium [periplasm] <-> Ammonium [cytosol]. Ammonia reversible transport (periplasm), spontaneous (no gene).
- ATP [cytosol] + H2O [cytosol] + Nickel [cytosol] -> ADP [cytosol] + H+ [cytosol] + Phosphate [cytosol] + Nickel [periplasm]. Nickle (Ni+2) ABC transporter (periplasm) (EC 3.6.3.24), encoded by WP_066228406.1.
- Nitrite [cytosol] + Nitrate [periplasm] -> Nitrate [cytosol] + Nitrite [periplasm]. Nitrate transport in via nitrite antiport (periplasm), no gene assigned.
- O2 [periplasm] <-> O2 [cytosol]. O2 transport via diffusion (periplasm), spontaneous (no gene).
- H+ [periplasm] + Sulfate [periplasm] -> H+ [cytosol] + Sulfate [cytosol]. Sulfate transport in via proton symport (periplasm to cytoplasm), no gene assigned.
- ATP [cytosol] + H2O [cytosol] + Zinc [cytosol] -> ADP [cytosol] + H+ [cytosol] + Phosphate [cytosol] + Zinc [periplasm]. Zinc (Zn+2) ABC transporter, efflux (periplasm) (EC 3.6.3.5), encoded by WP_066228406.1.
- ATP [cytosol] + Cadmium [cytosol] + H2O [cytosol] -> ADP [cytosol] + H+ [cytosol] + Phosphate [cytosol] + Cadmium [periplasm]. Cadmium (Cd+2) ABC transporter (periplasm) (EC 3.6.3.46), encoded by WP_066228406.1.
- Cadmium [periplasm] -> Cadmium [cytosol]. Cadmium (+2) transport in via permease (no H+), no gene assigned.